NAD(+) biosynthesis in Oceanobacillus chungangensis

Class: Cofactor biosynthesis. Proteins placed by automatic annotation (unreviewed entries).

Sub-pathway: nicotinate D-ribonucleotide from nicotinate
Step 1 of 1: nicotinate phosphoribosyltransferase (EC 6.3.4.21); nicotinate-nucleotide diphosphorylase (carboxylating) (EC 2.4.2.19). Genes: CWR45_01215 (A0A3D8Q0E8)
  5-phospho-alpha-D-ribose 1-diphosphate + nicotinate + ATP + H2O = nicotinate beta-D-ribonucleotide + ADP + phosphate + diphosphate [RHEA:36163]
  nicotinate beta-D-ribonucleotide + CO2 + diphosphate = quinolinate + 5-phospho-alpha-D-ribose 1-diphosphate + 2 H(+) [RHEA:12733]

Sub-pathway: deamido-NAD(+) from nicotinate D-ribonucleotide
Step 1 of 1: nicotinate-nucleotide adenylyltransferase (EC 2.7.7.18). Genes: nadD (CWR45_02360, A0A3D8Q1K8)
  nicotinate beta-D-ribonucleotide + ATP + H(+) = deamido-NAD(+) + diphosphate [RHEA:22860]

Sub-pathway: NAD(+) from deamido-NAD(+) (ammonia route)
Step 1 of 1: NAD(+) synthase (EC 6.3.1.5). Genes: nadE (CWR45_18105, A0A3D8PHV8)
  deamido-NAD(+) + NH4(+) + ATP = AMP + diphosphate + NAD(+) + H(+) [RHEA:21188]
